UMP biosynthesis via de novo pathway in Muribacter muris

Class: Pyrimidine metabolism. Proteins placed by automatic annotation (unreviewed entries).

Sub-pathway: (S)-dihydroorotate from bicarbonate
Step 1 of 3: carbamoyl-phosphate synthase (glutamine-hydrolyzing) (EC 6.3.5.5); glutaminase (EC 3.5.1.2). Genes: carA (RO21_05730, A0A0J5P568)
  hydrogencarbonate + L-glutamine + 2 ATP + H2O = carbamoyl phosphate + L-glutamate + 2 ADP + phosphate + 2 H(+) [RHEA:18633]
  L-glutamine + H2O = L-glutamate + NH4(+) [RHEA:15889]
Step 1 of 3: carbamoyl-phosphate synthase (glutamine-hydrolyzing) (EC 6.3.5.5); carbamoyl-phosphate synthase (ammonia) (EC 6.3.4.16). Genes: carB (RO21_05710, A0A0J5P707)
  hydrogencarbonate + L-glutamine + 2 ATP + H2O = carbamoyl phosphate + L-glutamate + 2 ADP + phosphate + 2 H(+) [RHEA:18633]
  hydrogencarbonate + NH4(+) + 2 ATP = carbamoyl phosphate + 2 ADP + phosphate + 2 H(+) [RHEA:18029]

Sub-pathway: orotate from (S)-dihydroorotate (quinone route)
Step 1 of 1: dihydroorotate dehydrogenase (quinone) (EC 1.3.5.2). Genes: pyrD (RO21_01260, A0A0J5P9I4)
  (S)-dihydroorotate + a quinone = orotate + a quinol [RHEA:30187]

Sub-pathway: UMP from orotate
Step 1 of 2: orotate phosphoribosyltransferase (EC 2.4.2.10). Genes: pyrE (RO21_01415, A0A0J5P983)
  orotidine 5'-phosphate + diphosphate = orotate + 5-phospho-alpha-D-ribose 1-diphosphate [RHEA:10380]
Step 2 of 2: orotidine-5'-phosphate decarboxylase (EC 4.1.1.23). Genes: pyrF (RO21_04270, A0A0J5S4P9)
  orotidine 5'-phosphate + H(+) = UMP + CO2 [RHEA:11596]
